One subsystem of EMBL GEMs Nocardiopsis listeri NBRC 13360, a genome-scale metabolic model of Nocardiopsis listeri NBRC 13360: 6 reactions and 3 genes.
The model file names no subsystems; reactions are grouped by the subsystem or pathway that their identifiers have in BiGG, VMH, KEGG or MetaCyc, so a group may be only a fragment of its pathway.

1. Alpha-glucuronidase, de-branching xylan
   H2O + Xylan (4 backbone units, 1 glcur side chain) <-> D-Glucuronate + Xylotetraose  (cytosol)

2. Exo-xylosidase
   3 H2O + Xylotetraose <-> 4 D-Xylose  (cytosol)
   Genes: WP_067609227.1 or WP_084392545.1

3. Exo-xylosidase
   2 H2O + Xylotriose <-> 3 D-Xylose  (cytosol)
   Genes: WP_067609227.1 or WP_084392545.1

4. Exo-xylosidase
   H2O + Xylobiose <-> 2 D-Xylose  (cytosol)
   Genes: WP_067609227.1 or WP_084392545.1

5. Xylanase (endo-acting) (extracellular)
   H2O + Xylan (12 backbone units, 3 glcur side chain) -> Xylan (4 backbone units, 1 glcur side chain) + Xylan (8 backbone units, 2 glcur side chain)  (extracellular space)
   Genes: WP_067608324.1

6. Xylanase (endo-acting) (extracellular)
   H2O + Xylan (8 backbone units, 2 glcur side chain) -> 2 Xylan (4 backbone units, 1 glcur side chain)  (extracellular space)
   Genes: WP_067608324.1

Subsystem: Xylan Metabolism